L-valine degradation in Sphingomonas aracearum

Class: Amino-acid degradation. Proteins placed by automatic annotation (unreviewed entries).

Member: 3-hydroxyisobutyrate dehydrogenase (EC 1.1.1.31). Genes: mmsB (DVW87_10320, A0A369VVL7)
  3-hydroxy-2-methylpropanoate + NAD(+) = 2-methyl-3-oxopropanoate + NADH + H(+) [RHEA:17681]
